One subsystem of Path2Models BMID000000141419, a genome-scale metabolic model of Plasmodium yoelii yoelii 17XNL: 8 reactions and 4 genes.
The model assigns no subsystems; reactions are grouped by the KEGG pathway of their KEGG reaction, so a group may be only a fragment of its pathway. Arrows are two-way because the pipeline did not curate directions.

1. 5,10-Methylenetetrahydrofolate:glycine hydroxymethyltransferase, EC 2.1.2.1
   (6R)-5,10-methylenetetrahydrofolate + H2O + glycine <=> L-serine + (6S)-5,6,7,8-tetrahydrofolate  (intracellular)
   Genes: PY00962 or PY02845

2. RXN-5341.c, EC 3.2.1.21
   H2O + linamarin <=> beta-D-glucose + 2-hydroxy-2-methylpropanenitrile  (intracellular)
   Genes: PY07716

3. RXN-9674.c, EC 3.2.1.21
   beta-D-glucose + (2R)-2-hydroxy-2-methylbutanenitrile <=> lotaustralin + H2O  (intracellular)
   Genes: PY07716

4. RXN-9588.c, EC 3.2.1.-, 3.2.1.21
   H2O + dhurrin <=> beta-D-glucose + (S)-4-hydroxymandelonitrile  (intracellular)
   Genes: PY07716

5. amygdalin beta-glucosidase, EC 3.2.1.117, 3.2.1.21
   H2O + (R)-amygdalin <=> (R)-prunasin + D-glucopyranose  (intracellular)
   Genes: PY07716

6. (R)-Prunasin beta-D-glucohydrolase, EC 3.2.1.118, 3.2.1.21
   H2O + (R)-prunasin <=> mandelonitrile + D-glucopyranose  (intracellular)
   Genes: PY07716

7. L-aspartate:ammonia ligase (AMP-forming), EC 6.3.1.1, 6.3.5.4
   H(+) + diphosphate(3-) + AMP + L-asparagine zwitterion <=> NH4(+) + ATP + L-aspartate(1-)  (intracellular)
   Genes: PY02906

8. L-Asparagine amidohydrolase, EC 3.5.1.1, 3.5.1.38, 3.5.5.4
   NH4(+) + L-aspartate(1-) <=> L-asparagine zwitterion + H2O  (intracellular)
   Genes: PY02906

Genes: PY00962, PY02845, PY07716, PY02906

Subsystem: Cyanoamino acid metabolism